Lipopolysaccharide Biosynthesis / Recycling in Hymenobacter gelipurpurascens DSM 11116
Subsystem of EMBL GEMs Hymenobacter gelipurpurascens DSM 11116, a genome-scale metabolic model of Hymenobacter gelipurpurascens DSM 11116. It holds 54 reactions and 26 genes.
The model file names no subsystems; reactions are grouped by the subsystem or pathway that their identifiers have in BiGG, VMH, KEGG or MetaCyc, so a group may be only a fragment of its pathway.

1. 3-deoxy -D-manno-octulosonic -acid 8-phosphate synthase, EC 2.5.1.55
   D-Arabinose 5-phosphate + H2O + Phosphoenolpyruvate → 3-Deoxy-D-manno-octulosonate 8-phosphate + Phosphate  (cytosol)
   Genes: WP_088843864.1

2. 3-deoxy-manno-octulosonate-8-phosphatase, EC 3.1.3.45
   H2O + 3-Deoxy-D-manno-octulosonate 8-phosphate → 3-Deoxy-D-manno-2-octulosonate + Phosphate  (cytosol)
   Genes: WP_088843598.1

3. 3-deoxy-manno-octulosonate cytidylyltransferase, EC 2.7.7.38
   CTP + 3-Deoxy-D-manno-2-octulosonate → CMP-3-deoxy-D-manno-octulosonate + Diphosphate  (cytosol)
   Genes: WP_088841798.1 or WP_088842573.1

4. 3-deoxy-D-manno-octulosonic acid transferase, EC 2.4.99.12
   CMP-3-deoxy-D-manno-octulosonate + 2,3,2'3'-Tetrakis(beta-hydroxymyristoyl)-D-glucosaminyl-1,6-beta-D-glucosamine 1,4'-bisphosphate → CMP + H+ + KDO-lipid IV(A)  (cytosol)
   Genes: WP_088842347.1

5. 3-deoxy-D-manno-octulosonic acid transferase, EC 2.4.99.13
   CMP-3-deoxy-D-manno-octulosonate + KDO-lipid IV(A) → CMP + H+ + KDO(2)-lipid IV(A)  (cytosol)
   Genes: WP_088842347.1

6. Endotoxin Synthesis (lauroyl transferase), EC 2.3.1.241
   Dodecanoyl-ACP (n-C12:0ACP) + KDO(2)-lipid IV(A) → Acyl carrier protein + KDO(2)-lipid IV(A) with laurate  (cytosol)

7. UDP-N-acetylglucosamine acyltransferase, EC 2.3.1.129
   (R)-3-Hydroxytetradecanoyl-[acyl-carrier protein] + UDP-N-acetyl-D-glucosamine ⇌ Acyl carrier protein + UDP-3-O-(3-hydroxytetradecanoyl)-N-acetylglucosamine  (cytosol)
   Genes: WP_088842297.1 or (WP_019948606.1 and WP_088842297.1)

8. UDP-2-N-acetylglucose-2,3-diamine acyltransferase
   (R)-3-Hydroxytetradecanoyl-[acyl-carrier protein] + UDP-2-N-acetylglucose-2,3-diamine ⇌ Acyl carrier protein + H+ + UDP-3-N-(3-hydroxytetradecanoyl)-2-N-acetylglucosediamine  (cytosol)
   Genes: WP_088842297.1

9. UDP-3-N-2-N-acetylglucosediamine deacetylase
   H2O + UDP-3-N-(3-hydroxytetradecanoyl)-2-N-acetylglucosediamine → Acetate + UDP-3-N-(3-hydroxytetradecanoyl)-glucose-2,3-diamine  (cytosol)

10. UDP-3-N-(3-hydroxymyristoyl)glucosediamine 2-N-acyltransferase
   (R)-3-Hydroxytetradecanoyl-[acyl-carrier protein] + UDP-3-N-(3-hydroxytetradecanoyl)-glucose-2,3-diamine → Acyl carrier protein + H+ + UDP-2,3-bis(3-hydroxytetradecanoyl)glucosediamine  (cytosol)
   Genes: WP_088842295.1

11. Lipid A disaccaride synthase (glucosediaminyl)
   2,3-Bis(3-hydroxytetradecanoyl)-beta-D-glucosediamine 1-phosphate + UDP-2,3-bis(3-hydroxytetradecanoyl)glucosediamine → H+ + UDP + Lipid A Disaccharide (glucosediaminyl)  (cytosol)
   Genes: WP_088843781.1

12. Tetraacyldisaccharide 4'kinase (glucosediaminyl)
   ATP + Lipid A Disaccharide (glucosediaminyl) → ADP + H+ + 2,3,2'3'-Tetrakis(beta-hydroxymyristoyl)-D-glucosaminyl-1,6-beta-D-glucosediaminyl 1,4'-bisphosphate  (cytosol)
   Genes: WP_088843648.1

13. 3-deoxy-D-manno-octulosonic acid transferase (glucosediaminyl)
   CMP-3-deoxy-D-manno-octulosonate + 2,3,2'3'-Tetrakis(beta-hydroxymyristoyl)-D-glucosaminyl-1,6-beta-D-glucosediaminyl 1,4'-bisphosphate → CMP + H+ + KDO-lipid IV(A) (glucosediaminyl)  (cytosol)

14. 3-deoxy-D-manno-octulosonic acid transferase (glucosediaminyl)
   CMP-3-deoxy-D-manno-octulosonate + KDO-lipid IV(A) (glucosediaminyl) → CMP + H+ + KDO(2)-lipid IV(A) (glucosediaminyl)  (cytosol)

15. Endotoxin Synthesis (lauroyl transferase) (glucosediaminyl)
   Dodecanoyl-ACP (n-C12:0ACP) + KDO(2)-lipid IV(A) (glucosediaminyl) → Acyl carrier protein + KDO(2)-lipid IV(A) with laurate (glucosediaminyl)  (cytosol)

16. Endotoxin Synthesis (myristoyl transferase) (glucosediaminyl)
   Myristoyl-ACP (n-C14:0ACP) + KDO(2)-lipid IV(A) with laurate (glucosediaminyl) → Acyl carrier protein + KDO(2)-lipid (A) (glucosediaminyl)  (cytosol)

17. Heptosyltransferase I (LPS core synthesis) (glucosediaminyl)
   ADP-L-glycero-D-manno-heptose + KDO(2)-lipid (A) (glucosediaminyl) → ADP + H+ + Heptosyl-kdo2-lipidA (glucosediaminyl)  (cytosol)
   Genes: WP_088844064.1

18. Heptosyltransferase II (LPS core synthesis) (glucosediaminyl)
   ADP-L-glycero-D-manno-heptose + Heptosyl-kdo2-lipidA (glucosediaminyl) → ADP + H+ + Heptosyl-heptosyl-kdo2-lipidA (glucosediaminyl)  (cytosol)
   Genes: WP_088844056.1

19. Glucosyltransferase (LPS core synthesis) (glucosediamine) (glucosyl-(1->4Hep1)-heptosyl-(1->3)-heptosyl-(1->5)-kdo2-lipidA)
   UDPglucose + Heptosyl-heptosyl-kdo2-lipidA (glucosediaminyl) → H+ + UDP + Glucosyl-heptosyl-heptosyl-kdo2-lipidA (glucosediamine)  (cytosol)
   Genes: WP_088844301.1

20. Heptosyltransferase (LPS core synthesis) (glucosediamine) (heptosyl-(1->3Hep2)-glucosyl-(1->4Hep1)-heptosyl-(1->3)-heptosyl-(1->5)-kdo2-lipidA)
   ADP-L-glycero-D-manno-heptose + Glucosyl-heptosyl-heptosyl-kdo2-lipidA (glucosediamine) → ADP + H+ + Heptosyl-glucosyl-heptosyl-heptosyl-kdo2-lipidA (glucosediamine)  (cytosol)

21. Geobacter metallireucens modelified lipid A transport via ABC system (periplasm)
   ATP [cytosol] + H2O [cytosol] + Heptosyl-glucosyl-heptosyl-heptosyl-kdo2-lipidA (glucosediamine) [cytosol] → ADP [cytosol] + H+ [cytosol] + Phosphate [cytosol] + Heptosyl-glucosyl-heptosyl-heptosyl-kdo2-lipidA (glucosediamine) [periplasm]
   Genes: WP_088845481.1

22. 4-amino-4-deoxy-L-arabinotransferase (LPS lipid A modification, periplasmic face of membrane))
   Undecaprenyl phosphate-4-amino-4-deoxy-L-arabinose + Heptosyl-glucosyl-heptosyl-heptosyl-kdo2-lipidA (glucosediamine) → Undecaprenyl phosphate + 4-Amino-4-deoxy-L-arabinose modified core oligosaccharide lipid A (G. metallireducens, variant 2)  (periplasm)
   Genes: WP_088842784.1

23. G. metallireducens core lipid A transport via ABC system (periplasm to extracellular)
   ATP [cytosol] + H2O [cytosol] + 4-Amino-4-deoxy-L-arabinose modified core oligosaccharide lipid A (G. metallireducens, variant 2) [periplasm] → ADP [cytosol] + H+ [cytosol] + Phosphate [cytosol] + 4-Amino-4-deoxy-L-arabinose modified core oligosaccharide lipid A (G. metallireducens, variant 2) [extracellular space]

24. Undecaprenyl phosphate transport (cytoplasm to periplasm)
   Undecaprenyl phosphate [periplasm] → Undecaprenyl phosphate [cytosol]

25. Galactosyltransferase LPS O antigen biosynthesis
   Undecaprenyl phosphate + UDPgalactose → UMP + Undecaprenyl-diphosphate-galactose  (cytosol)

26. Rhamnosyl transferase LPS O antigen biosynthesis
   DTDP-L-rhamnose + Undecaprenyl-diphosphate-galactose → DTDP + H+ + Undecaprenyl-diphosphate-galactose-rhamnose  (cytosol)

27. Mannosyl transferase LPS O antigen biosynthesis
   GDP-D-mannose + Undecaprenyl-diphosphate-galactose-rhamnose → GDP + H+ + Undecaprenyl-diphosphate-galactose-rhamnose-mannose  (cytosol)

28. Abequosyl transferase LPS O antigen biosynthesis
   Undecaprenyl-diphosphate-galactose-rhamnose-mannose + CDP-abequose → CDP + H+ + Undecaprenyl diphosphate galactose-rhamnose-mannose-abequose  (cytosol)

29. UDP-N-2,N-3-di-(3-hydroxyacyl)glucosediamine pyrophosphatase
   H2O + UDP-2,3-bis(3-hydroxytetradecanoyl)glucosediamine → 2 H+ + UMP + 2,3-Bis(3-hydroxytetradecanoyl)-beta-D-glucosediamine 1-phosphate  (cytosol)

30. UDP-3-O-acetylglucosamine deacetylase, EC 3.5.1.108
   H2O + UDP-3-O-(3-hydroxytetradecanoyl)-N-acetylglucosamine → Acetate + UDP-3-O-(3-hydroxytetradecanoyl)-D-glucosamine  (cytosol)
   Genes: WP_088842296.1

31. UDP-3-O-(3-hydroxymyristoyl)glucosamine acyltransferase, EC 2.3.1.191
   (R)-3-Hydroxytetradecanoyl-[acyl-carrier protein] + UDP-3-O-(3-hydroxytetradecanoyl)-D-glucosamine → Acyl carrier protein + H+ + UDP-2,3-bis(3-hydroxytetradecanoyl)glucosamine  (cytosol)
   Genes: WP_088842295.1

32. Lipid A disaccaride synthase, EC 2.4.1.182
   2,3-Bis(3-hydroxytetradecanoyl)-beta-D-glucosaminyl 1-phosphate + UDP-2,3-bis(3-hydroxytetradecanoyl)glucosamine → H+ + Lipid A Disaccharide + UDP  (cytosol)
   Genes: WP_088843781.1

33. Tetraacyldisaccharide 4'kinase, EC 2.7.1.130
   ATP + Lipid A Disaccharide → ADP + H+ + 2,3,2'3'-Tetrakis(beta-hydroxymyristoyl)-D-glucosaminyl-1,6-beta-D-glucosamine 1,4'-bisphosphate  (cytosol)
   Genes: WP_088843648.1

34. UDP-sugar hydrolase, EC 3.6.1.54
   H2O + UDP-2,3-bis(3-hydroxytetradecanoyl)glucosamine → 2 H+ + 2,3-Bis(3-hydroxytetradecanoyl)-beta-D-glucosaminyl 1-phosphate + UMP  (cytosol)
   Genes: WP_088844118.1

35. Endotoxin Synthesis (myristoyl transferase), EC 2.3.1.243
   KDO(2)-lipid IV(A) with laurate + Myristoyl-ACP (n-C14:0ACP) → Acyl carrier protein + KDO(2)-lipid (A)  (cytosol)

36. Heptosyltransferase I (LPS core synthesis), EC 2.4
   ADP-L-glycero-D-manno-heptose + KDO(2)-lipid (A) → ADP + H+ + Heptosyl-kdo2-lipidA  (cytosol)
   Genes: WP_088844064.1

37. Heptosyltransferase II (LPS core synthesis), EC 2
   ADP-L-glycero-D-manno-heptose + Heptosyl-kdo2-lipidA → ADP + H+ + Heptosyl-heptosyl-kdo2-lipidA  (cytosol)
   Genes: WP_088844056.1

38. Glucosyltransferase (LPS core synthesis) (glucosyl-(1->4Hep1)-heptosyl-(1->3)-heptosyl-(1->5)-kdo2-lipidA)
   Heptosyl-heptosyl-kdo2-lipidA + UDPglucose → H+ + UDP + Glucosyl-heptosyl-heptosyl-kdo2-lipidA  (cytosol)
   Genes: WP_088844301.1

39. Heptosyltransferase (LPS core synthesis) (heptosyl-(1->3Hep2)-glucosyl-(1->4Hep1)-heptosyl-(1->3)-heptosyl-(1->5)-kdo2-lipidA)
   ADP-L-glycero-D-manno-heptose + Glucosyl-heptosyl-heptosyl-kdo2-lipidA → ADP + H+ + Heptosyl-glucosyl-heptosyl-heptosyl-kdo2-lipidA  (cytosol)

40. Geobacter metallireucens modelified lipid A transport via ABC system (periplasm)
   ATP [cytosol] + H2O [cytosol] + Heptosyl-glucosyl-heptosyl-heptosyl-kdo2-lipidA [cytosol] → ADP [cytosol] + H+ [cytosol] + Phosphate [cytosol] + Heptosyl-glucosyl-heptosyl-heptosyl-kdo2-lipidA [periplasm]
   Genes: WP_088845481.1

41. 4-amino-4-deoxy-L-arabinotransferase (LPS lipid A modification, periplasmic face of membrane))
   Undecaprenyl phosphate-4-amino-4-deoxy-L-arabinose + Heptosyl-glucosyl-heptosyl-heptosyl-kdo2-lipidA → Undecaprenyl phosphate + 4-Amino-4-deoxy-L-arabinose modified core oligosaccharide lipid A (G. metallireducens, variant 1)  (periplasm)
   Genes: WP_088842784.1

42. G. metallireducens core lipid A transport via ABC system (periplasm to extracellular)
   ATP [cytosol] + H2O [cytosol] + 4-Amino-4-deoxy-L-arabinose modified core oligosaccharide lipid A (G. metallireducens, variant 1) [periplasm] → ADP [cytosol] + H+ [cytosol] + Phosphate [cytosol] + 4-Amino-4-deoxy-L-arabinose modified core oligosaccharide lipid A (G. metallireducens, variant 1) [extracellular space]

43. Lipid A transport via ABC system (periplasm)
   ATP [cytosol] + H2O [cytosol] + KDO(2)-lipid (A) [cytosol] → ADP [cytosol] + H+ [cytosol] + Phosphate [cytosol] + KDO(2)-lipid (A) [periplasm]
   Genes: WP_088845139.1 or WP_088845481.1

44. Lipid A transport via ABC system (periplasm to extracellular)
   ATP [cytosol] + H2O [cytosol] + KDO(2)-lipid (A) [periplasm] → ADP [cytosol] + H+ [cytosol] + Phosphate [cytosol] + KDO(2)-lipid (A) [extracellular space]

45. Sedoheptulose 7-phosphate isomerase, EC 5.3.1.28
   Sedoheptulose 7-phosphate → D-Glycero-D-manno-heptose 7-phosphate  (cytosol)
   Genes: WP_088845516.1

46. D-glycero-D-manno-heptose 7-phosphate kinase
   ATP + D-Glycero-D-manno-heptose 7-phosphate → ADP + D-Glycero-D-manno-heptose 1,7-bisphosphate + H+  (cytosol)
   Genes: WP_088843085.1

47. D-glycero-D-manno-heptose 1,7-bisphosphate phosphatase
   D-Glycero-D-manno-heptose 1,7-bisphosphate + H2O → D-Glycero-D-manno-heptose 1-phosphate + Phosphate  (cytosol)
   Genes: WP_088841398.1

48. D-glycero-D-manno-hepose 1-phosphate adenyltransferase, EC 2.7.7.70
   ATP + D-Glycero-D-manno-heptose 1-phosphate + H+ → ADP-D-glycero-D-manno-heptose + Diphosphate  (cytosol)
   Genes: WP_088843085.1

49. ADP-D-glycero-D-manno-heptose epimerase, EC 5.1.3.20
   ADP-D-glycero-D-manno-heptose → ADP-L-glycero-D-manno-heptose  (cytosol)
   Genes: WP_088843785.1 or WP_088844596.1

50. UDP-N-acetylglucosamine 3-dehydrogenase, NAD-dependent
   Nicotinamide adenine dinucleotide + UDP-N-acetyl-D-glucosamine ⇌ H+ + Nicotinamide adenine dinucleotide - reduced + UDP-2-acetamido-2-deoxy-alpha-D-ribo-hexopyranos-3-ulose  (cytosol)

51. UDP-2-acetamido-2-deoxy-alpha-D-ribo-hexopyranos-3-ulose 3-aminotransferase
   L-Glutamate + UDP-2-acetamido-2-deoxy-alpha-D-ribo-hexopyranos-3-ulose ⇌ 2-Oxoglutarate + UDP-2-N-acetylglucose-2,3-diamine  (cytosol)
   Genes: WP_088843307.1

52. UDP-4''-ketopentose:UDP-4-amino-4-deoxy-L-arabinose aminotransferase, EC 2.6.1.87
   L-Glutamate + UDP-4-keto-pyranose ⇌ 2-Oxoglutarate + Uridine 5''-diphospho-{beta}-4-deoxy-4-amino-L-arabinose  (cytosol)
   Genes: WP_088843373.1 or WP_088843695.1

53. UDP-glucuronate C-4'' decarboxylase, EC 1.1.1.305
   Nicotinamide adenine dinucleotide + UDP-D-glucuronate → CO2 + Nicotinamide adenine dinucleotide - reduced + UDP-4-keto-pyranose  (cytosol)

54. Transport (cytoplasm to periplasm)
   Undecaprenyl phosphate-4-amino-4-deoxy-L-arabinose [cytosol] → Undecaprenyl phosphate-4-amino-4-deoxy-L-arabinose [periplasm]

Genes: WP_088843785.1, WP_088844596.1, WP_088844301.1, WP_088845481.1, WP_088843085.1, WP_088841398.1, WP_088844064.1, WP_088844056.1, WP_088841798.1, WP_088842573.1, WP_088843598.1, WP_088843864.1, WP_088842784.1, WP_088845139.1, WP_088843781.1, WP_088842347.1, WP_088845516.1, WP_088843648.1, WP_088842295.1, WP_088843307.1, WP_088842297.1, WP_019948606.1, WP_088843373.1, WP_088843695.1, WP_088842296.1, WP_088844118.1